# Exopolysaccharide biosynthesis - Lactuca sativa (garden lettuce)
KEGG pathway lsv00543
Organism: Lactuca sativa (garden lettuce) (Eukaryotes > Plants > Eudicots > Daisy family)
Genes are placed on KEGG's reference pathway by orthology. The organism may not use every step.
Class: Metabolism > Glycan biosynthesis and metabolism

Genes
* LOC111888140 (111888140): serine acetyltransferase 1, chloroplastic [K00640; EC 2.3.1.30]
* LOC111898706 (111898706): serine acetyltransferase 1, chloroplastic [K00640; EC 2.3.1.30]
* LOC111892647 (111892647): serine acetyltransferase 5 [K00640; EC 2.3.1.30]
* LOC111902248 (111902248): serine acetyltransferase 1, chloroplastic [K00640; EC 2.3.1.30]
* LOC111902547 (111902547): serine acetyltransferase 2 [K00640; EC 2.3.1.30]
* LOC111906855 (111906855): serine acetyltransferase 5 [K00640; EC 2.3.1.30]
